Organism: Bathycoccus prasinos. Proteins placed by automatic annotation (unreviewed entries).

Other members. Genes: DXPS (Bathy14g03060, K8ENJ6)

Pathway: 1-deoxy-D-xylulose 5-phosphate biosynthesis (metabolic intermediate biosynthesis) in Bathycoccus prasinos.
